L-proline biosynthesis in Heliorestis convoluta

Class: Amino-acid biosynthesis. Proteins placed by automatic annotation (unreviewed entries).

Sub-pathway: L-glutamate 5-semialdehyde from L-glutamate
Step 1 of 2: glutamate 5-kinase (EC 2.7.2.11). Genes: proB (FTV88_1094, A0A5Q2MZ10)
  L-glutamate + ATP = L-glutamyl 5-phosphate + ADP [RHEA:14877]
Step 2 of 2: glutamate-5-semialdehyde dehydrogenase (EC 1.2.1.41). Genes: proA (FTV88_1093, A0A5Q2N4Q0)
  L-glutamate 5-semialdehyde + phosphate + NADP(+) = L-glutamyl 5-phosphate + NADPH + H(+) [RHEA:19541]

Sub-pathway: L-proline from L-glutamate 5-semialdehyde
Step 1 of 1: pyrroline-5-carboxylate reductase (EC 1.5.1.2). Genes: proC (FTV88_1849, A0A5Q2MZ45)
  L-proline + NADP(+) = (S)-1-pyrroline-5-carboxylate + NADPH + 2 H(+) [RHEA:14109]
  L-proline + NAD(+) = (S)-1-pyrroline-5-carboxylate + NADH + 2 H(+) [RHEA:14105]
